Organism: Coffea canephora
Source: MapMan bin assignment (PLAZA 5.0)

Genes assigned to this bin (2):
- Cc02_g12680
- Cc08_g03950

MapMan bin: Vesicle trafficking > exocytic trafficking > exocytosis regulation > regulatory protein (SCAMP)
Identifier: 22.5.2.2
Parent bin: Vesicle trafficking > exocytic trafficking > exocytosis regulation
